UMP biosynthesis via salvage pathway in Rhizoctonia solani 123E

Class: Pyrimidine metabolism. Proteins placed by automatic annotation (unreviewed entries).

Other members. Genes: V565_119750 (A0A074RP35), V565_023500 (A0A074S3M2)
